7,8-dihydroneopterin triphosphate biosynthesis in Lentzea albida

Class: Cofactor biosynthesis. Proteins placed by automatic annotation (unreviewed entries).

Sub-pathway: 7,8-dihydroneopterin triphosphate from GTP
Step 1 of 1: GTP cyclohydrolase I (EC 3.5.4.16). Genes: folE (SAMN04488000_101337, A0A1H9AY90)
  GTP + H2O = 7,8-dihydroneopterin 3'-triphosphate + formate + H(+) [RHEA:17473]
